Cytoskeleton organisation > actin and tubulin folding
Cardamine hirsuta, MapMan bin assignment (PLAZA 5.0)

Identifier: 20.3
Parent bin: Cytoskeleton organisation
Child terms with annotated genes: Cytoskeleton organisation > actin and tubulin folding > CCT chaperonin folding complex (10); Cytoskeleton organisation > actin and tubulin folding > Prefoldin co-chaperone complex (6); Cytoskeleton organisation > actin and tubulin folding > post-CCT Tubulin folding pathway (10)

Cytoskeleton organisation > actin and tubulin folding > CCT chaperonin folding complex (10):
- CARHR026610
- CARHR076530
- CARHR078090
- CARHR080450
- CARHR086380
- CARHR093520
- CARHR095580
- CARHR187050
- CARHR191960
- CARHR197240

Cytoskeleton organisation > actin and tubulin folding > Prefoldin co-chaperone complex (6):
CARHR098380, CARHR287830, CARHR029400, CARHR104040, CARHR008700, CARHR190250

Cytoskeleton organisation > actin and tubulin folding > post-CCT Tubulin folding pathway (10):
CARHR291240, CARHR171130, CARHR108990, CARHR084710, CARHR186410, CARHR186390, CARHR246770, CARHR123850, CARHR186420, CARHR186400
